Coenzyme metabolism > FMN/FAD biosynthesis
Triticum dicoccoides, MapMan bin assignment (PLAZA 5.0)

Identifier: 7.10
Parent bin: Coenzyme metabolism
Child terms with annotated genes: Coenzyme metabolism > FMN/FAD biosynthesis > ribitol kinase (3); Coenzyme metabolism > FMN/FAD biosynthesis > FMN hydrolase (2); Coenzyme metabolism > FMN/FAD biosynthesis > FAD synthetase (RibF) (2); Coenzyme metabolism > FMN/FAD biosynthesis > FAD pyrophosphatase (2); Coenzyme metabolism > FMN/FAD biosynthesis > monofunctional GTP cyclohydrolase II (RibA) (2); Coenzyme metabolism > FMN/FAD biosynthesis > bifunctional GTP cyclohydrolase II (RibA) and DHBP synthase (RibB) (4); Coenzyme metabolism > FMN/FAD biosynthesis > pyrimidine deaminase (PyrD) (3); Coenzyme metabolism > FMN/FAD biosynthesis > pyrimidine reductase (PyrR) (2); Coenzyme metabolism > FMN/FAD biosynthesis > pyrimidine phosphatase (PyrP) (3); Coenzyme metabolism > FMN/FAD biosynthesis > lumazine synthase (RibE) (2); Coenzyme metabolism > FMN/FAD biosynthesis > riboflavin synthase (RibC) (2); Coenzyme metabolism > FMN/FAD biosynthesis > riboflavin kinase (2)

Coenzyme metabolism > FMN/FAD biosynthesis > ribitol kinase (3):
LOC119322835, TRIDC6AG021000, TRIDC6BG026860

Coenzyme metabolism > FMN/FAD biosynthesis > FMN hydrolase (2):
LOC119286683, TRIDC4BG011540

Coenzyme metabolism > FMN/FAD biosynthesis > FAD synthetase (RibF) (2):
TRIDC5AG031420, TRIDC5BG033150

Coenzyme metabolism > FMN/FAD biosynthesis > FAD pyrophosphatase (2):
- TRIDC5AG051680
- TRIDC5BG056040

Coenzyme metabolism > FMN/FAD biosynthesis > monofunctional GTP cyclohydrolase II (RibA) (2):
TRIDC1AG042630, TRIDC1BG048400

Coenzyme metabolism > FMN/FAD biosynthesis > bifunctional GTP cyclohydrolase II (RibA) and DHBP synthase (RibB) (4):
LOC119316949, LOC119322167, LOC119328589, LOC119336392

Coenzyme metabolism > FMN/FAD biosynthesis > pyrimidine deaminase (PyrD) (3):
- TRIDC4BG059330
- LOC119303939 (riboflavin biosynthesis protein PYRD, chloroplastic-like)
- TRIDC5AG074320

Coenzyme metabolism > FMN/FAD biosynthesis > pyrimidine reductase (PyrR) (2):
- LOC119318544 (riboflavin biosynthesis protein PYRR, chloroplastic-like)
- TRIDC6BG067960

Coenzyme metabolism > FMN/FAD biosynthesis > pyrimidine phosphatase (PyrP) (3):
LOC119294492, LOC119356112, LOC119365251

Coenzyme metabolism > FMN/FAD biosynthesis > lumazine synthase (RibE) (2):
LOC119364778, LOC119355602

Coenzyme metabolism > FMN/FAD biosynthesis > riboflavin synthase (RibC) (2):
LOC119307873, TRIDC5AG015260

Coenzyme metabolism > FMN/FAD biosynthesis > riboflavin kinase (2):
LOC119268256, LOC119320430
